KBase model GCF_001618685.1: Terpenoid backbone biosynthesis
Organism: Geobacillus subterraneus
13 reactions and 10 genes.
The model file names no subsystems; reactions are grouped by the subsystem or pathway that their identifiers have in BiGG, VMH, KEGG or MetaCyc, so a group may be only a fragment of its pathway.

- NADPH + H+ + 1-Hydroxy-2-methyl-2-butenyl 4-diphosphate => H2O + NADP + DMAPP in the cytosol. dimethyallyl diphosphate:NADP+ oxidoreductase (EC 1.17.1.2), encoded by GS3922_RS03765.
- Isopentenyldiphosphate <=> DMAPP in the cytosol. Isopentenyl-diphosphate delta3-delta2-isomerase (EC 5.3.3.2), encoded by GS3922_RS13485.
- Isopentenyldiphosphate + DMAPP => PPi + H+ + Geranyldiphosphate in the cytosol. Dimethylallyl-diphosphate:isopentenyl-diphosphate (EC 2.5.1.1), encoded by GS3922_RS04190.
- Isopentenyldiphosphate + Geranyldiphosphate => PPi + H+ + Farnesyldiphosphate in the cytosol. Geranyl-diphosphate:isopentenyl-diphosphate geranyltrans-transferase (EC 2.5.1.10), encoded by GS3922_RS04190.
- Isopentenyldiphosphate + Farnesyldiphosphate => PPi + H+ + Geranylgeranyl diphosphate in the cytosol. trans,trans-Farnesyl-diphosphate:isopentenyl-diphosphate farnesyltranstransferase (EC 2.5.1.29), encoded by GS3922_RS04995 or GS3922_RS04985.
- 8 Isopentenyldiphosphate + Farnesyldiphosphate <=> 8 PPi + 8 H+ + Bactoprenyl diphosphate in the cytosol. Undecaprenyl diphosphate synthase (EC 2.5.1.31), encoded by GS3922_RS10255.
- NADP + 2-C-methyl-D-erythritol4-phosphate <=> NADPH + H+ + 1-deoxy-D-xylulose5-phosphate in the cytosol. 1-Deoxy-D-xylulose-5-phosphate isomeroreductase (EC 1.1.1.267), encoded by GS3922_RS10245.
- NADH + H+ + 1-Hydroxy-2-methyl-2-butenyl 4-diphosphate => H2O + NAD + DMAPP in the cytosol. 1-hydroxy-2-methyl-2-(E)-butenyl 4-diphosphate reductase (dmpp) (EC 1.17.1.2), encoded by GS3922_RS03765.
- NADH + H+ + 1-Hydroxy-2-methyl-2-butenyl 4-diphosphate => H2O + NAD + Isopentenyldiphosphate in the cytosol. isopentenyl-diphosphate:NAD+ oxidoreductase (EC 1.17.1.2), encoded by GS3922_RS03765.
- CTP + 2-C-methyl-D-erythritol4-phosphate <=> PPi + 4--cytidine5-diphospho-2-C-methyl-D-erythritol in the cytosol. CTP: 2-C-Methyl-D-erythritol 4-phosphate cytidylyltransferase (EC 2.7.7.60), encoded by GS3922_RS15225.
- ATP + 4--cytidine5-diphospho-2-C-methyl-D-erythritol <=> ADP + H+ + 2-phospho-4--cytidine5-diphospho-2-C-methyl-D-erythritol in the cytosol. ATP:4-(Cytidine 5'-diphospho)-2-C-methyl-D-erythritol 2-phosphotransferase (EC 2.7.1.148), encoded by GS3922_RS15510.
- 2-phospho-4--cytidine5-diphospho-2-C-methyl-D-erythritol <=> CMP + 2-C-methyl-D-erythritol2-4-cyclodiphosphate in the cytosol. 2-Phospho-4-(cytidine 5'-diphospho)-2-C-methyl-D-erythritol CMP-lyase (cyclizing) (EC 4.6.1.12), encoded by GS3922_RS15220.
- NADPH + H+ + 1-Hydroxy-2-methyl-2-butenyl 4-diphosphate => H2O + NADP + Isopentenyldiphosphate in the cytosol. isopentenyl-diphosphate:NAD(P)+ oxidoreductase (EC 1.17.1.2), encoded by GS3922_RS03765.